# Araha.0408s0004 targets (part 1 of 2)

Organism: Arabidopsis halleri
Source: PlantRegMap
Method: promoter motif matches that lie in conserved elements or pass the FunTFBS conservation filter

Targets with a functional binding site (FunTFBS) (505):
Araha.30759s0005, Araha.4066s0003, Araha.9027s0005, Araha.3152s0006, Araha.25099s0005, Araha.1578s0008, Araha.6262s0009, Araha.35580s0001, Araha.16400s0003, Araha.7562s0014, Araha.28036s0002, Araha.5366s0009, Araha.10643s0009, Araha.30814s0002, Araha.4571s0002, Araha.16112s0008, Araha.9992s0008, Araha.7400s0001, Araha.20800s0002, Araha.1975s0008, Araha.11909s0005, Araha.5618s0003, Araha.0152s0011, Araha.38479s0008, Araha.17146s0005,
Araha.24857s0007, Araha.13178s0009, Araha.12964s0001, Araha.0363s0008, Araha.8378s0002, Araha.13526s0005, Araha.13116s0008, Araha.25874s0013, Araha.0642s0003, Araha.0391s0012, Araha.1865s0004, Araha.43567s0003, Araha.6074s0001, Araha.4429s0001, Araha.35221s0003, Araha.24127s0007, Araha.0091s0019, Araha.23100s0001, Araha.4747s0015, Araha.0626s0008, Araha.18806s0001, Araha.1865s0002, Araha.19888s0005, Araha.14319s0011, Araha.0792s0003,
Araha.5235s0002, Araha.34476s0001, Araha.12224s0007, Araha.7037s0006, Araha.2699s0022, Araha.3455s0007, Araha.2769s0011, Araha.11129s0010, Araha.4092s0010, Araha.11211s0002, Araha.16400s0002, Araha.14174s0003, Araha.28926s0001, Araha.5644s0009, Araha.2133s0010, Araha.6840s0004, Araha.10656s0008, Araha.10766s0008, Araha.26667s0004, Araha.65387s0007, Araha.9097s0003, Araha.6538s0007, Araha.6334s0002, Araha.26860s0001, Araha.0890s0008,
Araha.1192s0003, Araha.1252s0020, Araha.36294s0002, Araha.8569s0001, Araha.20697s0004, Araha.35607s0007, Araha.44914s0004, Araha.9776s0005, Araha.4024s0012, Araha.16647s0007, Araha.5647s0002, Araha.0572s0004, Araha.5184s0004, Araha.29924s0002, Araha.12521s0002, Araha.0846s0003, Araha.27096s0003, Araha.0632s0011, Araha.14540s0004, Araha.1252s0014, Araha.8269s0006, Araha.52102s0002, Araha.31379s0002, Araha.30177s0006, Araha.4365s0002,
Araha.10595s0008, Araha.24237s0009, Araha.0391s0001, Araha.4092s0008, Araha.17634s0001, Araha.7314s0001, Araha.39991s0005, Araha.30828s0002, Araha.4940s0010, Araha.14540s0008, Araha.3287s0008, Araha.22931s0001, Araha.1612s0006, Araha.24506s0003, Araha.16452s0005, Araha.13104s0001, Araha.44846s0004, Araha.4229s0019, Araha.6174s0032, Araha.0765s0006, Araha.9576s0002, Araha.6074s0009, Araha.13937s0002, Araha.6418s0002, Araha.5904s0007,
Araha.31329s0001, Araha.35465s0001, Araha.19356s0002, Araha.11097s0012, Araha.5579s0003, Araha.10973s0013, Araha.10643s0002, Araha.11357s0004, Araha.9057s0010, Araha.30177s0007, Araha.4584s0004, Araha.0403s0003, Araha.4229s0015, Araha.4706s0029, Araha.37983s0007, Araha.6051s0001, Araha.18108s0002, Araha.7517s0008, Araha.21275s0003, Araha.4300s0012, Araha.20624s0004, Araha.0689s0018, Araha.20874s0002, Araha.35276s0004, Araha.25545s0005,
Araha.2668s0006, Araha.14007s0007, Araha.25219s0005, Araha.9513s0004, Araha.5052s0041, Araha.13956s0005, Araha.17735s0002, Araha.0539s0005, Araha.1876s0005, Araha.6308s0001, Araha.14286s0004, Araha.13516s0015, Araha.14378s0005, Araha.2123s0003, Araha.9740s0002, Araha.6714s0002, Araha.10230s0004, Araha.55234s0004, Araha.45412s0002, Araha.10204s0001, Araha.15805s0010, Araha.2253s0001, Araha.6926s0001, Araha.0602s0029, Araha.10415s0007,
Araha.21054s0001, Araha.6174s0031, Araha.7904s0017, Araha.5052s0008, Araha.2866s0007, Araha.25099s0004, Araha.8490s0016, Araha.6761s0005, Araha.6840s0005, Araha.18750s0006, Araha.26347s0003, Araha.20624s0005, Araha.4834s0002, Araha.30680s0007, Araha.4531s0012, Araha.16313s0002, Araha.14656s0006, Araha.2119s0017, Araha.2822s0002, Araha.4729s0006, Araha.1906s0020, Araha.12666s0018, Araha.1226s0001, Araha.3642s0008, Araha.13956s0004,
Araha.3597s0004, Araha.7900s0006, Araha.38372s0007, Araha.6678s0007, Araha.3726s0004, Araha.18842s0008, Araha.4575s0012, Araha.7612s0007, Araha.27704s0006, Araha.3403s0032, Araha.5020s0002, Araha.19885s0002, Araha.23810s0001, Araha.7111s0001, Araha.9776s0004, Araha.13695s0003, Araha.7805s0004, Araha.18948s0007, Araha.25491s0006, Araha.3202s0003, Araha.11116s0003, Araha.3975s0017, Araha.9027s0006, Araha.34912s0001, Araha.3595s0001,
Araha.12666s0005, Araha.44661s0003, Araha.14169s0003, Araha.5092s0007, Araha.26365s0007, Araha.2546s0002, Araha.0568s0006, Araha.3105s0045, Araha.1773s0002, Araha.29284s0010, Araha.18075s0004, Araha.13672s0013, Araha.4092s0009, Araha.3948s0004, Araha.11582s0002, Araha.0262s0003, Araha.7743s0004, Araha.0408s0003, Araha.3455s0011, Araha.14445s0003, Araha.14100s0006, Araha.9917s0007, Araha.14819s0009, Araha.0262s0002, Araha.23368s0030,
Araha.41812s0005, Araha.10168s0003, Araha.31329s0003, Araha.16916s0001, Araha.21372s0001, Araha.16110s0006, Araha.2908s0008, Araha.2152s0022, Araha.5052s0011, Araha.10643s0008, Araha.5382s0003, Araha.11756s0417, Araha.5556s0002, Araha.51704s0005, Araha.7381s0005, Araha.3451s0023, Araha.17825s0008, Araha.1089s0018, Araha.8148s0002, Araha.12857s0004, Araha.21185s0008, Araha.6226s0002, Araha.7761s0002, Araha.12985s0012, Araha.0391s0009,
Araha.1861s0001, Araha.2779s0002, Araha.5204s0001, Araha.11107s0003, Araha.7802s0020, Araha.12255s0008, Araha.36548s0002, Araha.5498s0026, Araha.4706s0011, Araha.3152s0010, Araha.17851s0001, Araha.7678s0001, Araha.10509s0001, Araha.11010s0006, Araha.4197s0003, Araha.0550s0015, Araha.8705s0006, Araha.5485s0014, Araha.1159s0008, Araha.0367s0003, Araha.22000s0003, Araha.14911s0002, Araha.12937s0001, Araha.25327s0008, Araha.5599s0009,
Araha.9027s0004, Araha.2459s0005, Araha.13184s0004, Araha.4378s0012, Araha.6424s0014, Araha.7206s0003, Araha.1790s0001, Araha.20926s0002, Araha.5658s0005, Araha.5904s0001, Araha.11828s0001, Araha.10186s0006, Araha.1084s0009, Araha.5929s0003, Araha.2190s0007, Araha.19157s0014, Araha.5318s0010, Araha.14723s0006, Araha.2511s0002, Araha.9836s0002, Araha.4575s0011, Araha.1240s0002, Araha.39620s0005, Araha.4837s0002, Araha.3775s0002,
Araha.12210s0016, Araha.10415s0017, Araha.3403s0031, Araha.6022s0006, Araha.18108s0003, Araha.6095s0004, Araha.28348s0001, Araha.19845s0009, Araha.17454s0014, Araha.4196s0002, Araha.0687s0013, Araha.3199s0031, Araha.5579s0007, Araha.16647s0006, Araha.33986s0001, Araha.13920s0008, Araha.9950s0003, Araha.1306s0002, Araha.7612s0008, Araha.1264s0003, Araha.39079s0005, Araha.18846s0003, Araha.5942s0002, Araha.1682s0004, Araha.7640s0009,
Araha.10249s0002, Araha.11201s0003, Araha.3878s0002, Araha.12964s0004, Araha.0297s0006, Araha.1298s0019, Araha.10304s0001, Araha.0887s0008, Araha.6785s0004, Araha.6032s0010, Araha.3398s0001, Araha.20895s0002, Araha.24789s0010, Araha.15678s0001, Araha.11126s0004, Araha.0738s0003, Araha.2214s0002, Araha.38479s0002, Araha.27810s0001, Araha.0091s0008, Araha.3726s0009, Araha.8763s0001, Araha.3837s0010, Araha.24127s0013, Araha.12937s0002,
Araha.6629s0005, Araha.12666s0014, Araha.18319s0001, Araha.13532s0002, Araha.10976s0016, Araha.25062s0002, Araha.1578s0023, Araha.9128s0002, Araha.0539s0006, Araha.4197s0010, Araha.7805s0003, Araha.8490s0008, Araha.22620s0002, Araha.1887s0006, Araha.38372s0003, Araha.14007s0011, Araha.11126s0005, Araha.4629s0012, Araha.22206s0005, Araha.1421s0008, Araha.4747s0014, Araha.25299s0013, Araha.24506s0008, Araha.20637s0001, Araha.12648s0006,
Araha.4532s0003, Araha.10371s0008, Araha.4581s0003, Araha.12450s0005, Araha.5789s0004, Araha.3107s0003, Araha.1602s0001, Araha.15021s0003, Araha.1893s0005, Araha.18842s0007, Araha.19157s0009, Araha.5954s0002, Araha.2296s0006, Araha.10017s0010, Araha.9617s0003, Araha.11499s0002, Araha.2549s0015, Araha.0650s0007, Araha.4299s0004, Araha.3093s0004, Araha.27235s0003, Araha.0642s0004, Araha.14926s0007, Araha.4414s0017, Araha.28403s0002,
Araha.18293s0002, Araha.9118s0007, Araha.6699s0006, Araha.10984s0005, Araha.17613s0001, Araha.1612s0024, Araha.12732s0005, Araha.0299s0003, Araha.17962s0002, Araha.27235s0004, Araha.26365s0006, Araha.16525s0008, Araha.19000s0004, Araha.25255s0002, Araha.4425s0023, Araha.4837s0003, Araha.20468s0006, Araha.17718s0004, Araha.10736s0003, Araha.6120s0009, Araha.25545s0003, Araha.4629s0011, Araha.15345s0001, Araha.0568s0007, Araha.4706s0033,
Araha.20468s0009, Araha.4229s0005, Araha.9751s0001, Araha.5821s0004, Araha.0323s0003, Araha.9925s0002, Araha.5953s0002, Araha.0018s0010, Araha.35519s0002, Araha.14524s0007, Araha.20713s0007, Araha.6740s0012, Araha.17470s0016, Araha.5556s0001, Araha.1212s0006, Araha.0391s0010, Araha.44556s0002, Araha.4486s0004, Araha.0091s0015, Araha.2769s0006, Araha.17461s0008, Araha.3202s0010, Araha.24076s0001, Araha.9156s0001, Araha.4446s0004,
Araha.7942s0003, Araha.15288s0002, Araha.9462s0010, Araha.4229s0017, Araha.6538s0003, Araha.8409s0008, Araha.0034s0001, Araha.10230s0005, Araha.5715s0012, Araha.26208s0004, Araha.12666s0015, Araha.6353s0003, Araha.4860s0018, Araha.4240s0001, Araha.15891s0002, Araha.0138s0022, Araha.24076s0003, Araha.18479s0001, Araha.4197s0017, Araha.24127s0012, Araha.2699s0023, Araha.3284s0015, Araha.3798s0001, Araha.21147s0004, Araha.41851s0003,
Araha.5299s0003, Araha.19027s0001, Araha.1782s0002, Araha.25255s0004, Araha.13773s0003

Targets with a motif in a conserved element (1361):
Araha.0009s0006, Araha.0024s0006, Araha.0028s0013, Araha.0049s0004, Araha.0097s0005, Araha.0098s0006, Araha.0098s0007, Araha.0105s0002, Araha.0118s0002, Araha.0118s0007, Araha.0122s0001, Araha.0138s0003, Araha.0138s0025, Araha.0138s0026, Araha.0156s0002, Araha.0246s0004, Araha.0253s0001, Araha.0253s0006, Araha.0253s0011, Araha.0262s0006, Araha.0262s0007, Araha.0276s0003, Araha.0278s0001, Araha.0279s0001, Araha.0293s0002,
Araha.0295s0004, Araha.0297s0007, Araha.0297s0009, Araha.0297s0012, Araha.0299s0013, Araha.0299s0014, Araha.0303s0016, Araha.0306s0003, Araha.0306s0004, Araha.0306s0006, Araha.0330s0011, Araha.0330s0013, Araha.0358s0007, Araha.0361s0007, Araha.0367s0005, Araha.0368s0009, Araha.0368s0012, Araha.0395s0006, Araha.0396s0002, Araha.0396s0008, Araha.0398s0004, Araha.0400s0003, Araha.0403s0005, Araha.0425s0019, Araha.0437s0001,
Araha.0437s0009, Araha.0443s0006, Araha.0447s0005, Araha.0482s0005, Araha.0501s0003, Araha.0501s0004, Araha.0503s0010, Araha.0510s0001, Araha.0510s0003, Araha.0518s0002, Araha.0529s0004, Araha.0529s0005, Araha.0550s0002, Araha.0550s0005, Araha.0550s0025, Araha.0550s0032, Araha.0550s0049, Araha.0550s0053, Araha.0556s0002, Araha.0569s0004, Araha.0602s0002, Araha.0602s0003, Araha.0602s0007, Araha.0626s0002, Araha.0626s0015,
Araha.0626s0016, Araha.0632s0014, Araha.0650s0016, Araha.0650s0017, Araha.0665s0001, Araha.0684s0003, Araha.0689s0017, Araha.0740s0007, Araha.0783s0007, Araha.0838s0003, Araha.0838s0004, Araha.0838s0006, Araha.0838s0008, Araha.0838s0009, Araha.0881s0005, Araha.0881s0006, Araha.0881s0015, Araha.0887s0003, Araha.0971s0007, Araha.0971s0021, Araha.0993s0004, Araha.10007s0003, Araha.1001s0001, Araha.1001s0004, Araha.10037s0002,
Araha.10037s0004, Araha.10072s0005, Araha.10079s0002, Araha.10079s0003, Araha.10079s0005, Araha.10082s0004, Araha.10136s0007, Araha.10159s0001, Araha.10186s0003, Araha.10203s0005, Araha.10277s0003, Araha.10294s0007, Araha.10294s0009, Araha.10294s0010, Araha.10294s0026, Araha.10310s0007, Araha.10371s0007, Araha.10390s0003, Araha.1049s0004, Araha.1049s0008, Araha.10564s0003, Araha.10571s0003, Araha.10572s0005, Araha.1057s0003, Araha.1057s0004,
Araha.10584s0008, Araha.10616s0008, Araha.1061s0013, Araha.1061s0014, Araha.10643s0022, Araha.10656s0010, Araha.10657s0002, Araha.10657s0003, Araha.10683s0006, Araha.10710s0001, Araha.10736s0002, Araha.10736s0011, Araha.10766s0002, Araha.10772s0003, Araha.10772s0007, Araha.10772s0008, Araha.10772s0010, Araha.10772s0011, Araha.10780s0003, Araha.10789s0014, Araha.10817s0009, Araha.10817s0011, Araha.10825s0004, Araha.10835s0003, Araha.10835s0005,
Araha.1084s0010, Araha.1084s0030, Araha.1084s0039, Araha.1084s0046, Araha.10862s0002, Araha.10862s0007, Araha.10868s0003, Araha.1089s0006, Araha.1089s0010, Araha.1089s0011, Araha.10914s0023, Araha.10959s0002, Araha.10959s0003, Araha.10968s0004, Araha.10972s0001, Araha.10973s0008, Araha.10976s0008, Araha.10976s0015, Araha.10997s0001, Araha.11010s0005, Araha.1101s0009, Araha.11022s0002, Araha.11050s0003, Araha.11097s0007, Araha.11104s0004,
Araha.11126s0011, Araha.11126s0014, Araha.11196s0006, Araha.11221s0003, Araha.1122s0011, Araha.11242s0012, Araha.11265s0001, Araha.11325s0003, Araha.11355s0006, Araha.11357s0002, Araha.11372s0001, Araha.11372s0003, Araha.11372s0006, Araha.11372s0007, Araha.11372s0011, Araha.11372s0012, Araha.1138s0024, Araha.11451s0009, Araha.1145s0004, Araha.11471s0001, Araha.11492s0010, Araha.11492s0013, Araha.11532s0001, Araha.11551s0007, Araha.11551s0014,
Araha.11630s0008, Araha.11630s0015, Araha.11630s0022, Araha.11718s0001, Araha.11735s0004, Araha.11735s0005, Araha.11754s0002, Araha.11754s0003, Araha.11756s0203, Araha.11756s0205, Araha.11756s0439, Araha.11828s0006, Araha.11900s0001, Araha.11900s0002, Araha.11900s0013, Araha.11917s0001, Araha.11917s0005, Araha.11917s0006, Araha.1192s0006, Araha.11949s0001, Araha.11949s0002, Araha.11949s0004, Araha.1197s0011, Araha.12033s0001, Araha.12053s0001,
Araha.12053s0010, Araha.12073s0006, Araha.12073s0007, Araha.12090s0004, Araha.12096s0004, Araha.12162s0004, Araha.12215s0008, Araha.12216s0003, Araha.12231s0001, Araha.12231s0002, Araha.12231s0010, Araha.12240s0002, Araha.12255s0007, Araha.12263s0007, Araha.12285s0002, Araha.12369s0007, Araha.12397s0007, Araha.12397s0011, Araha.12397s0020, Araha.1240s0004, Araha.12428s0013, Araha.12450s0006, Araha.1246s0002, Araha.12520s0007, Araha.12520s0008,
Araha.12521s0004, Araha.1252s0016, Araha.12581s0007, Araha.12597s0003, Araha.12605s0009, Araha.12605s0011, Araha.12605s0014, Araha.1261s0001, Araha.12632s0005, Araha.12632s0018, Araha.12632s0020, Araha.12661s0003, Araha.12661s0004, Araha.12732s0010, Araha.12759s0007, Araha.12793s0004, Araha.12795s0010, Araha.12795s0011, Araha.12798s0005, Araha.12817s0002, Araha.12821s0001, Araha.12857s0001, Araha.1295s0013, Araha.12964s0003, Araha.12964s0006,
Araha.12977s0009, Araha.1298s0003, Araha.12995s0003, Araha.13048s0004, Araha.13116s0001, Araha.13116s0006, Araha.13135s0004, Araha.13143s0002, Araha.13158s0001, Araha.13184s0019, Araha.13195s0003, Araha.13232s0004, Araha.1323s0012, Araha.1325s0001, Araha.1325s0002, Araha.13291s0001, Araha.13291s0002, Araha.13311s0004, Araha.13334s0002, Araha.13393s0002, Araha.13406s0006, Araha.13412s0006, Araha.13428s0004, Araha.13428s0010, Araha.13437s0001,
Araha.13516s0013, Araha.13524s0001, Araha.13524s0002, Araha.13525s0012, Araha.13525s0014, Araha.13526s0002, Araha.13526s0003, Araha.13532s0005, Araha.1353s0004, Araha.13567s0002, Araha.13651s0001, Araha.13660s0017, Araha.13672s0002, Araha.13672s0003, Araha.13672s0014, Araha.13692s0015, Araha.13692s0016, Araha.13692s0021, Araha.13695s0001, Araha.13706s0002, Araha.1373s0005, Araha.1373s0015, Araha.13804s0005, Araha.13863s0001, Araha.13920s0003,
Araha.13920s0015, Araha.13924s0010, Araha.14007s0002, Araha.14007s0003, Araha.14007s0005, Araha.14007s0008, Araha.14034s0013, Araha.1403s0003, Araha.1407s0021, Araha.1407s0025, Araha.1407s0027, Araha.1407s0038, Araha.1407s0039, Araha.1407s0048, Araha.14169s0018, Araha.14182s0003, Araha.14182s0004, Araha.1420s0013, Araha.1421s0002, Araha.1421s0006, Araha.1421s0009, Araha.14319s0001, Araha.14319s0007, Araha.14319s0012, Araha.1435s0009,
Araha.14369s0001, Araha.14376s0008, Araha.14378s0001, Araha.14397s0002, Araha.1448s0011, Araha.14574s0002, Araha.14613s0003, Araha.14682s0001, Araha.14704s0002, Araha.14723s0004, Araha.1474s0006, Araha.1474s0007, Araha.14758s0002, Araha.14758s0004, Araha.14803s0001, Araha.14813s0002, Araha.14813s0007, Araha.14813s0009, Araha.14813s0016, Araha.1486s0003, Araha.14898s0002, Araha.14899s0002, Araha.14910s0003, Araha.14933s0003, Araha.15091s0001,
Araha.15091s0002, Araha.15123s0001, Araha.1514s0007, Araha.15174s0002, Araha.15175s0001, Araha.15224s0004, Araha.1523s0008, Araha.15242s0010, Araha.15383s0006, Araha.15383s0008, Araha.15402s0001, Araha.15429s0005, Araha.15447s0003, Araha.15447s0006, Araha.1545s0003, Araha.1545s0006, Araha.1545s0017, Araha.15521s0001, Araha.15521s0008, Araha.15521s0017, Araha.15521s0018, Araha.15647s0004, Araha.15671s0002, Araha.15684s0003, Araha.15691s0008,
Araha.15695s0004, Araha.15705s0003, Araha.15705s0007, Araha.15705s0010, Araha.15719s0010, Araha.1578s0017, Araha.15811s0004, Araha.15831s0003, Araha.15870s0001, Araha.15909s0001, Araha.15929s0003, Araha.15933s0001, Araha.15953s0003, Araha.1602s0003, Araha.1602s0008, Araha.16109s0001, Araha.1610s0001, Araha.1610s0019, Araha.16112s0007, Araha.1612s0016, Araha.1614s0004, Araha.16153s0001, Araha.16153s0002, Araha.1615s0012, Araha.1615s0016
